Organism: Oryza brachyantha

Inferred computationally, by protein orthology, from the curated rice pathway; names of forms and residue numbers follow that pathway's proteins.

Steps (the source gives no order):

1. Conversion of L-Glu to L-Asp
Equation: L-Glu + OA -> L-Asp + 2OG
Location: plastid stroma
Enzyme or catalyst: aspartate aminotransferase, L-aspartate:2-oxoglutarate transaminase activity (EC 2.6.1.1)
Where:
  L-Glu = L-glutamate(1-)
  OA = oxaloacetate(2-)
  L-Asp = L-aspartate(1-)
  2OG = 2-oxoglutarate(2-)
  aspartate aminotransferase = any of LOC102702612, LOC102716016, OB02G42790, OB06G25510, LOC102703547
Follows, from another pathway: Asparaginase

2. Formation of L-Asn catalyzed by asparagine synthase
Equation: L-Gln + L-Asp + ATP + H2O -> PPi + L-Glu + L-Asn + AMP
Location: cytosol
Enzyme or catalyst: asparagine synthetase, asparagine synthase (glutamine-hydrolyzing) activity (EC 6.3.5.4)
Where:
  L-Gln = L-glutamine zwitterion
  L-Asn = L-asparagine zwitterion
  asparagine synthetase = any of LOC102714651, LOC102715470
Follows, from another pathway: Aspartate aminotransferase

3. Formation of L-Asn catalyzed by aspartate-ammonia ligase
Equation: L-Asp + NH3 + ATP -> PPi + L-Asn + AMP
Location: cytosol
Enzyme or catalyst: LOC102714651, aspartate-ammonia ligase activity (EC 6.3.1.1)

Genes (7): LOC102702612, LOC102703547, LOC102714651, LOC102715470, LOC102716016, OB02G42790, OB06G25510

These steps make up the pathway: Asparagine biosynthesis
Plant Reactome R-OBR-1119553; GO: obsolete L-asparagine biosynthetic process from oxaloacetate (GO:0019266)

Part of: Amino acid biosynthesis